One subsystem of Minicystis-rosea (paromita98/RECONSTRUCTION-OF-GENOME-SCALE-METABOLIC-MODEL), a genome-scale metabolic model of Minicystis rosea: 14 reactions and 13 genes.

- (R)-3-Hydroxybutanoyl-CoA <=> H2O + Crotonyl-CoA in the cytosol. (3R)-3-Hydroxybutanoyl-CoA hydro-lyase (EC 4.2.1.55), no gene assigned. KEGG R03027; MetaNetX MNXR107898.
- (S)-3-Hydroxybutyryl-CoA <=> H2O + Crotonyl-CoA in the cytosol. (S)-3-Hydroxybutanoyl-CoA hydro-lyase (EC 4.2.1.55), no gene assigned. KEGG R03026; MetaNetX MNXR97883.
- H+ + H2O + Crotonyl-CoA <=> 3-Hydroxybutanoyl-CoA in the cytosol. rxn03874 (EC 4.2.1.55), no gene assigned. KEGG R05595; MetaNetX MNXR109706.
- 2 NADH + Crotonyl-CoA + 2 Oxidizedferredoxin => 2 NAD + Butyryl-CoA + 2 Reducedferredoxin in the cytosol. Butyryl-CoA dehydrogenase (Etf complex) (EC 1.3.1.109), encoded by NZ_CP016211_1_10260505_10259369 or NZ_CP016211_1_10947486_10946278 or NZ_CP016211_1_11441501_11442628 or NZ_CP016211_1_12069918_12068788 or NZ_CP016211_1_12903599_12902478 or NZ_CP016211_1_13009530_13008382 or NZ_CP016211_1_13296540_13297664 or NZ_CP016211_1_14079093_14080229 or NZ_CP016211_1_1888611_1889738 or NZ_CP016211_1_2004127_2005248 or NZ_CP016211_1_8252097_8253245.
- Acetate + Butyryl-CoA <=> Acetyl-CoA + Butyrate in the cytosol. Butanoyl-CoA:acetate CoA-transferase (EC 2.8.3.1, 2.8.3.8), encoded by NZ_CP016211_1_7473151_7472519 and NZ_CP016211_1_7473909_7473172. KEGG R01179; MetaNetX MNXR106854.
- Phosphate + Acetyl-CoA <=> CoA + Acetylphosphate in the cytosol. acetyl-CoA:phosphate acetyltransferase (EC 2.3.1.8), no gene assigned. KEGG R00230; MetaNetX MNXR103319.
- ATP + Acetate <=> ADP + Acetylphosphate in the cytosol. ATP:acetate phosphotransferase (EC 2.7.2.15, 2.7.2.1), no gene assigned. KEGG R00315; MetaNetX MNXR95269.
- Acetate + Acetoacetyl-CoA <=> Acetyl-CoA + Acetoacetate in the cytosol. Acetoacetyl-CoA:acetate CoA-transferase (EC 2.8.3.1, 2.8.3.8), encoded by NZ_CP016211_1_7473151_7472519 and NZ_CP016211_1_7473909_7473172. KEGG R01359; MetaNetX MNXR95193.
- H+ + Acetyl-CoA + 3-Hydroxy-5-oxohexanoate <=> Acetate + 3-Hydroxy-5-oxohexanoyl-CoA in the cytosol. 3-hydroxy-5-oxohexanoyl-CoA:acetate CoA-transferase (EC 2.8.3.1, 2.8.3.8), encoded by NZ_CP016211_1_7473151_7472519 and NZ_CP016211_1_7473909_7473172. KEGG R07832; MetaNetX MNXR111417.
- Acetate + Acyl-CoA => H+ + Acetyl-CoA + Alkanate in the cytosol. Acyl-CoA:acetate CoA-transferase (EC 2.8.3.1, 2.8.3.8), encoded by NZ_CP016211_1_7473151_7472519 and NZ_CP016211_1_7473909_7473172. KEGG R00393; MetaNetX MNXR106511.
- CoA + 3-Hydroxy-5-oxohexanoyl-CoA <=> H+ + Acetyl-CoA + (S)-3-Hydroxybutyryl-CoA in the cytosol. rxn07624 (EC 2.3.1.-), no gene assigned. KEGG R07833; MetaNetX MNXR111418.
- Acetyl-CoA + Hexanoate <=> Acetate + Hexanoyl-CoA in the cytosol. Acetyl-CoA:hexanoate-CoA transferase (EC 2.8.3.1, 2.8.3.8), encoded by NZ_CP016211_1_7473151_7472519 and NZ_CP016211_1_7473909_7473172.
- NADP + Dihydrophloroglucinol <=> H+ + NADPH + Phloroglucinol in the cytosol. dihydrophloroglucinol:NADP+ oxidoreductase (EC 1.3.1.57), no gene assigned. MetaNetX MNXR109470.
- H2O + Dihydrophloroglucinol => H+ + 3-Hydroxy-5-oxohexanoate in the cytosol. rxn07622 (EC 3.7.1.-), no gene assigned. MetaNetX MNXR111416.

Genes: NZ_CP016211_1_7473151_7472519, NZ_CP016211_1_7473909_7473172, NZ_CP016211_1_10260505_10259369, NZ_CP016211_1_10947486_10946278, NZ_CP016211_1_11441501_11442628, NZ_CP016211_1_12069918_12068788, NZ_CP016211_1_12903599_12902478, NZ_CP016211_1_13009530_13008382, NZ_CP016211_1_13296540_13297664, NZ_CP016211_1_14079093_14080229, NZ_CP016211_1_1888611_1889738, NZ_CP016211_1_2004127_2005248, NZ_CP016211_1_8252097_8253245

Subsystem: gallate degradation III (anaerobic)